Longevity regulating pathway - multiple species - Clavelina lepadiformis (light-bulb sea squirt)
KEGG pathway clep04213
Organism: Clavelina lepadiformis (light-bulb sea squirt) (Eukaryotes > Animals > other Chordates > Tunicates)
Derived from the reference map by orthology, which does not show that the pathway is active here.
Only part of this genome's gene assignments is listed here.
Class: Organismal Systems > Aging

Aging is a complex process of accumulation of molecular, cellular, and organ damage, leading to loss of function and increased vulnerability to disease and death. Despite the complexity of aging, recent work has shown that dietary restriction (DR) and genetic down-regulation of nutrient-sensing pathways, namely IIS (insulin/insulin-like growth factor signalling) and TOR (target-of- rapamycin) can substantially increase healthy life span of laboratory model organisms. These nutrient signaling pathways are conserved in various organisms. In worms, flies, and mammals, DR reduces signalling through IIS/TOR pathways, deactivating the PI3K/Akt/TOR intracellular signalling cascade and consequently activating the antiaging FOXO family transcription factor(s). In yeast, the effects of DR on life- span extension are associated with reduced activities of the TOR/Sch9 and Ras/PKA pathways and require the serine-threonine kinase Rim15 and transcription factors Gis1 and Msn2/4. These transcription factors (FOXO, DAF-16, Gis1, and Msn2/4) transactivate genes involved in resistance to oxidative stress, energy metabolism, DNA damage repair, glucose metabolism, autophagy and protection of proteins by chaperones.

[Interactions and regulation (reference wiring, genes placed by orthology)]
* 143465757 [KRAS]/143466193 [KRAS] activates 143449262 [PIK3CA_B_D]/143459341 [PIK3R1_2_3].
* 143449262 [PIK3CA_B_D]/143459341 [PIK3R1_2_3] activates Phosphatidylinositol-3,4,5-trisphosphate.
* Phosphatidylinositol-3,4,5-trisphosphate activates 143447458 [AKT].
* 143447458 [AKT] activates 143444113 [ADCY5]/143452383 [ADCY9].
* 143447458 [AKT] activates 143468355 [MTOR]/143465435 [RAPTOR]/143450594 [AKT1S1] by phosphorylation.
* 143447458 [AKT] indirectly activates 143452111 [PRKAA]/143446447 [PRKAB]/143451533 [PRKAG].
* 143444113 [ADCY5]/143452383 [ADCY9] activates 3',5'-Cyclic AMP.
* 3',5'-Cyclic AMP activates 143460378 [PKA].
* 143452111 [PRKAA]/143446447 [PRKAB]/143451533 [PRKAG] inhibits 143468355 [MTOR]/143465435 [RAPTOR]/143450594 [AKT1S1].
* 143468355 [MTOR]/143465435 [RAPTOR]/143450594 [AKT1S1] activates 143452075 [RPS6KB] by phosphorylation.
* 143447458 [AKT] activates 143468355 [MTOR]/143465435 [RAPTOR] by phosphorylation.
* 143468355 [MTOR]/143465435 [RAPTOR] activates 143452075 [RPS6KB] by phosphorylation.
* 143452111 [PRKAA]/143446447 [PRKAB]/143451533 [PRKAG] inhibits 143468355 [MTOR]/143465435 [RAPTOR].
* 143451919 [INSR] activates 143449262 [PIK3CA_B_D].
* 143449262 [PIK3CA_B_D] activates Phosphatidylinositol-3,4,5-trisphosphate.

[Genes]
* 143449262: phosphatidylinositol 4,5-bisphosphate 3-kinase catalytic subunit beta isoform-like isoform X1 [K00922; EC 2.7.1.153]
* 143459341: phosphoinositide-3-kinase regulatory subunit alpha/beta/delta [K02649]
* 143458915: heat shock cognate 71 kDa protein-like [K03283]
* 143464703: heat shock cognate 71 kDa protein-like [K03283]
* 143461529: catalase [K03781; EC 1.11.1.6]
* 143460378: protein kinase A [K04345; EC 2.7.11.11]
* 143447458: RAC serine/threonine-protein kinase [K04456; EC 2.7.11.1]
* 143451919: insulin receptor [K04527; EC 2.7.10.1]
* 143465189: superoxide dismutase, Fe-Mn family [K04564; EC 1.15.1.1]
* 143452075: ribosomal protein S6 kinase beta [K04688; EC 2.7.11.1]
* 143448875: histone deacetylase 1/2 [K06067; EC 3.5.1.98]
* 143452111: 5'-AMP-activated protein kinase, catalytic alpha subunit [K07198; EC 2.7.11.31]
* 143446447: 5'-AMP-activated protein kinase, regulatory beta subunit [K07199]
* 143451533: 5'-AMP-activated protein kinase, regulatory gamma subunit [K07200]
* 143468355: serine/threonine-protein kinase mTOR [K07203; EC 2.7.11.1]
* 143465435: regulatory associated protein of mTOR [K07204]
* 143465757: ras-related protein Rap-1-like [K07827]
* 143466193: ras-related protein Rap-1-like [K07827]
* 143444113: adenylate cyclase 5 [K08045; EC 4.6.1.1]
* 143452383: adenylate cyclase 9 [K08049; EC 4.6.1.1]
* 143462652: autophagy-related protein 5 [K08339]
* 143450594: proline-rich AKT1 substrate 1 [K16184]
